L-lysine degradation via saccharopine pathway in Buphagus erythrorhynchus

Class: Amino-acid degradation. Proteins placed by automatic annotation (unreviewed entries).

Sub-pathway: glutaryl-CoA from L-lysine
Step 1 of 6: saccharopine dehydrogenase (NADP(+), L-lysine-forming) (EC 1.5.1.8); saccharopine dehydrogenase (NAD(+), L-glutamate-forming) (EC 1.5.1.9). Genes: Aass (BUPERY_R07779, A0A7L3H521)
  L-saccharopine + NADP(+) + H2O = L-lysine + 2-oxoglutarate + NADPH + H(+) [RHEA:19373]
  L-saccharopine + NAD(+) + H2O = (S)-2-amino-6-oxohexanoate + L-glutamate + NADH + H(+) [RHEA:24520]
